XMP biosynthesis via de novo pathway in Pseudolysobacter antarcticus

Class: Purine metabolism. Proteins placed by automatic annotation (unreviewed entries).

Sub-pathway: XMP from IMP
Step 1 of 1: IMP dehydrogenase (EC 1.1.1.205). Genes: guaB (ELE36_09960, A0A411HJJ2)
  IMP + NAD(+) + H2O = XMP + NADH + H(+) [RHEA:11708]
